Organism: Bordetella genomosp. 10. Proteins placed by automatic annotation (unreviewed entries).

Sub-pathway: (S)-dihydroorotate from bicarbonate
Step 1 of 3: carbamoyl-phosphate synthase (glutamine-hydrolyzing) (EC 6.3.5.5); glutaminase (EC 3.5.1.2). Genes: carA (CAL29_23145, A0A261S244)
  hydrogencarbonate + L-glutamine + 2 ATP + H2O = carbamoyl phosphate + L-glutamate + 2 ADP + phosphate + 2 H(+) [RHEA:18633]
  L-glutamine + H2O = L-glutamate + NH4(+) [RHEA:15889]
Step 1 of 3: carbamoyl-phosphate synthase (glutamine-hydrolyzing) (EC 6.3.5.5); carbamoyl-phosphate synthase (ammonia) (EC 6.3.4.16). Genes: carB (CAL29_23140, A0A261S0J3)
  hydrogencarbonate + L-glutamine + 2 ATP + H2O = carbamoyl phosphate + L-glutamate + 2 ADP + phosphate + 2 H(+) [RHEA:18633]
  hydrogencarbonate + NH4(+) + 2 ATP = carbamoyl phosphate + 2 ADP + phosphate + 2 H(+) [RHEA:18029]
Step 2 of 3: aspartate carbamoyltransferase (EC 2.1.3.2). Genes: CAL29_19030 (A0A261RZI2)
  carbamoyl phosphate + L-aspartate = N-carbamoyl-L-aspartate + phosphate + H(+) [RHEA:20013]
Step 3 of 3: dihydroorotase (EC 3.5.2.3). Genes: pyrC (CAL29_05050, A0A261SMH6)
  (S)-dihydroorotate + H2O = N-carbamoyl-L-aspartate + H(+) [RHEA:24296]

Sub-pathway: orotate from (S)-dihydroorotate (quinone route)
Step 1 of 1: dihydroorotate dehydrogenase (quinone) (EC 1.3.5.2). Genes: pyrD (CAL29_25480, A0A261S1Q7)
  (S)-dihydroorotate + a quinone = orotate + a quinol [RHEA:30187]

Sub-pathway: UMP from orotate
Step 1 of 2: orotate phosphoribosyltransferase (EC 2.4.2.10). Genes: pyrE (CAL29_27855, A0A261S3X2)
  orotidine 5'-phosphate + diphosphate = orotate + 5-phospho-alpha-D-ribose 1-diphosphate [RHEA:10380]
Step 2 of 2: orotidine-5'-phosphate decarboxylase (EC 4.1.1.23). Genes: pyrF (CAL29_02750, A0A261SIX3)
  orotidine 5'-phosphate + H(+) = UMP + CO2 [RHEA:11596]

Pathway: UMP biosynthesis via de novo pathway (pyrimidine metabolism) in Bordetella genomosp. 10.
